Plant cellulose biosynthesis in Ziziphus jujuba

Class: Glycan metabolism. Proteins placed by automatic annotation (unreviewed entries).

Member: cellulose synthase (UDP-forming) (EC 2.4.1.12). Genes: LOC107417605 (A0A6P3ZMM0), LOC107421191 (A0A6P3ZW40), LOC107416055 (A0A6P3ZWM7), LOC107421701 (A0A6P4A0Z4), LOC107426543 (A0A6P4ABG7), LOC107434238 (A0A6P4AV86)
  [(1->4)-beta-D-glucosyl](n) + UDP-alpha-D-glucose = [(1->4)-beta-D-glucosyl](n+1) + UDP + H(+) [RHEA:19929]
